A KEGG organism pathway
Organism: Boudabousia tangfeifanii (Prokaryotes > Bacteria > Actinomycetota > Boudabousia)
Projected from a reference pathway through KEGG orthologs, so not all of it need apply to this organism.

## Interactions and regulation (reference wiring, genes placed by orthology)
  BK816_00140 [luxS] is linked to R-THMF (relation type not given).

## Genes
  BK816_00140: S-ribosylhomocysteine lyase [K07173; EC 4.4.1.21]
  BK816_08420: anthranilate synthase component I [K01657; EC 4.1.3.27]
  BK816_08425: anthranilate synthase component II [K01658; EC 4.1.3.27]
  BK816_04775: 3-deoxy-7-phosphoheptulonate synthase [K01626; EC 2.5.1.54]
  BK816_07415: hypothetical protein [K07667]
  BK816_00290: hypothetical protein [K20276]
  BK816_00560: hypothetical protein [K20276]
  BK816_08880: hypothetical protein [K20276]
  BK816_04175: hypothetical protein [K01897; EC 6.2.1.3]
  BK816_05425: long-chain fatty acid--CoA ligase [K01897; EC 6.2.1.3]
  BK816_05740: hypothetical protein [K01897; EC 6.2.1.3]
  BK816_06205: long-chain fatty acid--CoA ligase [K01897; EC 6.2.1.3]
  BK816_07565: hypothetical protein [K01897; EC 6.2.1.3]
  BK816_00600: Crp/Fnr family transcriptional regulator [K10914]
  BK816_08265: ABC transporter substrate-binding protein [K15580]
  BK816_08260: ABC transporter permease [K15581]
  BK816_08255: peptide ABC transporter permease [K15582]
  BK816_08250: ABC transporter ATP-binding protein [K10823]
  BK816_00055: hypothetical protein [K02035]
  BK816_00170: hypothetical protein [K02035]
  BK816_00175: hypothetical protein [K02035]
  BK816_07380: ABC transporter substrate-binding protein [K02035]
  BK816_05095: ABC transporter permease [K02033]
  BK816_07385: peptide ABC transporter permease [K02033]
  BK816_05100: ABC transporter [K02031]
  BK816_07390: peptide ABC transporter permease [K02034]
  BK816_07375: hypothetical protein [K02031]
  BK816_05105: ABC transporter ATP-binding protein [K02032]
  BK816_08985: hypothetical protein [K03217]
  BK816_01780: hypothetical protein [K14645; EC 3.4.21.-]
  BK816_01950: preprotein translocase subunit SecE [K03073]
  BK816_04225: preprotein translocase subunit SecG [K03075]
  BK816_02145: preprotein translocase subunit SecY [K03076]
  BK816_04540: preprotein translocase subunit YajC [K03210]
  BK816_03845: signal recognition particle-docking protein FtsY [K03110]
  BK816_03850: signal recognition particle protein [K03106; EC 3.6.5.4]

This pathway is Quorum sensing - Boudabousia tangfeifanii.
KEGG pathway avu02024
Class: Cellular Processes > Cellular community - prokaryotes
